MapMan bin: RNA biosynthesis > RNA polymerase II-dependent transcription > transcription co-activation > MEDIATOR complex > head module > component MED22
Species: Triticum turgidum
Database: MapMan bin assignment (PLAZA 5.0)
Identifier: 15.3.4.4.1.8
Parent bin: RNA biosynthesis > RNA polymerase II-dependent transcription > transcription co-activation > MEDIATOR complex > head module

Genes assigned to this bin (2):
- TRITD3Av1G008290
- TRITD3Bv1G012360
